Purine nucleoside salvage in Desulfovibrio legallii

Class: Purine metabolism. Proteins placed by automatic annotation (unreviewed entries).

Other members. Genes: SAMN05192586_1224 (A0A1G7QLG8), EB812_06350 (A0A6H3FC01)
